A KEGG organism pathway
Organism: Streptomyces bathyalis (Prokaryotes > Bacteria > Actinomycetota > Streptomyces)
Genes are placed on KEGG's reference pathway by orthology. The organism may not use every step.

[Reactions]
* Chorismate => 2-Amino-2-deoxyisochorismate. 2-Amino-2-deoxyisochorismate + L-Glutamate <=> Chorismate + L-Glutamine (R08956, EC 2.6.1.86). Catalysed by 2-amino-4-deoxychorismate synthase: G4Z16_26055.
* Chorismate => Anthranilate. Chorismate + L-Glutamine <=> Anthranilate + Pyruvate + L-Glutamate (R00986, EC 4.1.3.27). Catalysed by anthranilate synthase component I: G4Z16_26515.

This pathway is Phenazine biosynthesis - Streptomyces bathyalis.
KEGG pathway sbat00405
Class: Metabolism > Biosynthesis of other secondary metabolites
